# Multi-process regulation > Rop-GTPase regulatory system > RopGEF guanine nucleotide exchange factor activities

Organism: Malus domestica
Source: MapMan bin assignment (PLAZA 5.0)

Multi-process regulation > Rop-GTPase regulatory system > RopGEF guanine nucleotide exchange factor activities > exchange factor (PRONE) (13):
MD01G1060500 MD01G1142000 MD02G1043700 MD04G1139300 MD05G1128400 MD06G1012300 MD07G1137200 MD07G1207700 MD08G1005700 MD10G1131700 MD12G1155100 MD15G1182200 MD17G1191500

Multi-process regulation > Rop-GTPase regulatory system > RopGEF guanine nucleotide exchange factor activities > exchange factor (DHR2) (2):
MD05G1233200 MD10G1209700

Multi-process regulation > Rop-GTPase regulatory system > RopGEF guanine nucleotide exchange factor activities > exchange factor (SWAP70) (2):
- MD09G1148200
- MD17G1134500

Identifier: 27.4.3
Parent bin: Multi-process regulation > Rop-GTPase regulatory system
Child terms with annotated genes: Multi-process regulation > Rop-GTPase regulatory system > RopGEF guanine nucleotide exchange factor activities > exchange factor (PRONE) (13); Multi-process regulation > Rop-GTPase regulatory system > RopGEF guanine nucleotide exchange factor activities > exchange factor (DHR2) (2); Multi-process regulation > Rop-GTPase regulatory system > RopGEF guanine nucleotide exchange factor activities > exchange factor (SWAP70) (2)
